N(7)-methylguanine-tRNA biosynthesis in Aeromonas sobria

Class: tRNA modification. Proteins placed by automatic annotation (unreviewed entries).

Member: tRNA (guanine(46)-N(7))-methyltransferase (EC 2.1.1.33). Genes: trmB (CJP16_16880, A0A1S2CTK6)
  guanosine(46) in tRNA + S-adenosyl-L-methionine = N(7)-methylguanosine(46) in tRNA + S-adenosyl-L-homocysteine [RHEA:42708]
